Cofactor and Prosthetic Group Biosynthesis in Martelella sp. AD-3
Subsystem of KBase model GCF_001578105.1, a genome-scale metabolic model of Martelella sp. AD-3. It holds 5 reactions and 4 genes.
The model file names no subsystems; reactions are grouped by the subsystem or pathway that their identifiers have in BiGG, VMH, KEGG or MetaCyc, so a group may be only a fragment of its pathway.

- S-Adenosyl-L-methionine + S + Dethiobiotin => L-Methionine + H+ + BIOT + 5'-Deoxyadenosine in the cytosol. Biotin synthase (EC 2.8.1.6), encoded by AZF01_RS13840.
- NADH + H+ + d-biotin d-sulfoxide <=> H2O + NAD + BIOT in the cytosol. Biotin sulfoxide reductase, encoded by AZF01_RS17920.
- NADH + H+ + 2-C-methyl-D-erythritol2-4-cyclodiphosphate => H2O + NAD + 1-Hydroxy-2-methyl-2-butenyl 4-diphosphate in the cytosol. 2C-methyl-D-erythritol 2,4 cyclodiphosphate dehydratase, encoded by AZF01_RS20270.
- ATP + L-Tyrosine + L-Cysteine + 1-deoxy-D-xylulose5-phosphate => H2O + CO2 + PPi + AMP + L-Alanine + 2 H+ + 4-Methyl-5--2-phosphoethyl-thiazole + 4-Hydroxy-benzylalcohol in the cytosol. thiazole phosphate synthesis, encoded by AZF01_RS11340.
- S-Adenosyl-L-methionine + 2-Demethylmenaquinone 8 => S-Adenosyl-homocysteine + H+ + Menaquinone 8 in the cytosol. S-adenosylmethione:2-demethylmenaquinone methyltransferase, no gene assigned.